MapMan bin: Protein biosynthesis > ribosome biogenesis > large ribosomal subunit (LSU) > LSU processome > pre-60S ribosomal subunit nuclear assembly > ARPF2-ARRS1 assembly complex
Species: Solanum tuberosum
Database: MapMan bin assignment (Mercator4 v7, UniTato)
Identifier: 17.1.2.2.1.2
Parent bin: Protein biosynthesis > ribosome biogenesis > large ribosomal subunit (LSU) > LSU processome > pre-60S ribosomal subunit nuclear assembly
Child terms with annotated genes: Protein biosynthesis > ribosome biogenesis > large ribosomal subunit (LSU) > LSU processome > pre-60S ribosomal subunit nuclear assembly > ARPF2-ARRS1 assembly complex > component *(ARPF2) (1); Protein biosynthesis > ribosome biogenesis > large ribosomal subunit (LSU) > LSU processome > pre-60S ribosomal subunit nuclear assembly > ARPF2-ARRS1 assembly complex > component *(ARRS1) (1)

Protein biosynthesis > ribosome biogenesis > large ribosomal subunit (LSU) > LSU processome > pre-60S ribosomal subunit nuclear assembly > ARPF2-ARRS1 assembly complex > component *(ARPF2) (1):
Soltu.DM.10G024790

Protein biosynthesis > ribosome biogenesis > large ribosomal subunit (LSU) > LSU processome > pre-60S ribosomal subunit nuclear assembly > ARPF2-ARRS1 assembly complex > component *(ARRS1) (1):
Soltu.DM.12G024350
